Phosphatidylglycerol biosynthesis in Diploscapter pachys

Class: Phospholipid metabolism. Proteins placed by automatic annotation (unreviewed entries).

Sub-pathway: phosphatidylglycerol from CDP-diacylglycerol
Step 1 of 2: CDP-diacylglycerol--glycerol-3-phosphate 1-phosphatidyltransferase (EC 2.7.8.5). Genes: WR25_16452 (A0A2A2L157), WR25_11859 (A0A2A2L1R5)
  a CDP-1,2-diacyl-sn-glycerol + sn-glycerol 3-phosphate = a 1,2-diacyl-sn-glycero-3-phospho-(1'-sn-glycero-3'-phosphate) + CMP + H(+) [RHEA:12593]
